Pathway: Motor proteins - Phaseolus vulgaris (common bean)
KEGG pathway pvu04814
Organism: Phaseolus vulgaris (common bean) (Eukaryotes > Plants > Eudicots > Pea family)
Derived from the reference map by orthology, which does not show that the pathway is active here.
Class: Cellular Processes > Cell motility

Genes:
- 137807514: uncharacterized protein [K10418]
- 137812870: uncharacterized protein [K10418]
- 137812940: uncharacterized protein [K10418]
- 137820374: uncharacterized protein [K10418]
- 137821716: uncharacterized protein [K10418]
- 137822731: uncharacterized protein [K10418]
- 137835933: dynein light chain 1, cytoplasmic-like [K10418]
- 137837323: dynein light chain 1, cytoplasmic-like [K10418]
- CPA (137831670): F-actin-capping protein subunit alpha [K10364]
- CPB (137827846): F-actin-capping protein subunit beta [K10365]
- 137808189: tubulin alpha chain-like isoform X1 [K07374]
- 137810005: tubulin alpha-4 chain isoform X1 [K07374]
- 137812127: tubulin alpha-5 chain [K07374]
- 137813936: tubulin alpha-1 chain-like [K07374]
- 137820858: tubulin alpha-4 chain-like [K07374]
- TUA2 (137828360): tubulin alpha-4 chain isoform X1 [K07374]
- 137836453: tubulin alpha-3 chain-like [K07374]
- 137811758: tubulin beta-3 chain-like [K07375]
- 137812629: tubulin beta-1 chain [K07375]
- 137813042: tubulin beta-4 chain-like [K07375]
- 137816319: tubulin beta-3 chain-like [K07375]
- 137819765: tubulin beta-1 chain-like [K07375]
- 137820964: tubulin beta chain [K07375]
- TUB8 (137828889): tubulin beta-1 chain [K07375]
- 137832010: tubulin beta-3 chain [K07375]
- TUBG1 (137831880): tubulin gamma-1 chain [K10389]
- 137814585: kinesin-like protein KIN-5C [K10398]
- 137817317: kinesin-like protein KIN-5D [K10398]
- 137818996: kinesin-like protein KIN-10A [K10398]
- 137826041: kinesin-like protein KIN-5D [K10398]
- 137829515: kinesin-like protein KIN-5B [K10398]
- TES (137807135): kinesin-like protein KIN-7B [K11498]
- 137808444: kinesin-like protein KIN-7G [K11498]
- 137810989: kinesin-like protein KIN-7C [K11498]
- 137813333: kinesin-like protein KIN-7O isoform X1 [K11498]
- 137813523: kinesin-like protein KIN-7C, mitochondrial [K11498]
- 137814156: kinesin-like protein KIN-7K, chloroplastic isoform X1 [K11498]
- ZCF125 (137816573): kinesin-like protein KIN-7N isoform X1 [K11498]
- 137819111: kinesin-like protein KIN-7D, mitochondrial isoform X1 [K11498]
- 137820540: kinesin-like protein KIN-7D, mitochondrial isoform X1 [K11498]
- 137820960: kinesin-like protein KIN-7F [K11498]
- 137821854: kinesin-like protein KIN-7E [K11498]
- 137826144: kinesin-like protein KIN-7E isoform X1 [K11498]
- 137830661: kinesin-like protein KIN-7K, chloroplastic isoform X1 [K11498]
- HIK (137837984): kinesin-like protein NACK1 [K11498]
- 137807666: kinesin-like protein KIN-8A [K26157]
- 137822487: kinesin-like protein KIN-8A [K26157]
- 137826313: kinesin-like protein KIN-10B [K10403]
- 137837617: kinesin-like protein KIN-10C [K10403]
- POK1 (137807062): kinesin-like protein KIN-12C isoform X1 [K10400]
- POK2 (137808757): kinesin-like protein KIN-12D [K10400]
- 137815280: kinesin-like protein KIN-12B [K10400]
- 137826123: kinesin-like protein KIN-12F [K10400]
- 137831305: kinesin-like protein KIN-12F [K10400]
- 137835572: kinesin-like protein KIN-12E [K10400]
- 137806771: kinesin-like protein KIN-13A [K10393]
- 137818494: kinesin-like protein KIN-13B [K10393]
- 137821244: kinesin-like protein KIN-13A isoform X1 [K10393]
- 137835939: kinesin-like protein KIN-13B [K10393]
- 137838071: kinesin-like protein KIN-13B [K10393]
- 137810997: actin [K10355]
- 137814134: actin-3 isoform X1 [K10355]
- 137817032: actin-like [K10355]
- 137824113: actin-11 isoform X1 [K10355]
- 137830641: actin-like [K10355]
- 137832824: actin-101-like [K10355]
- 137832826: actin-101-like [K10355]
- 137836630: actin-1-like [K10355]
